One subsystem of EMBL GEMs Cellulomonas iranensis NBRC 101100 JCM 18110, a genome-scale metabolic model of Cellulomonas iranensis NBRC 101100 JCM 18110: 103 reactions and 32 genes.
The model file names no subsystems; reactions are grouped by the subsystem or pathway that their identifiers have in BiGG, VMH, KEGG or MetaCyc, so a group may be only a fragment of its pathway.

reaction | equation | compartment | EC | gene rule | PMID
3-oxoacyl-[acyl-carrier-protein] reductase (n-C4:0) | Acetoacetyl-ACP + H+ + Nicotinamide adenine dinucleotide phosphate - reduced ⇌ (3R)-3-Hydroxyacyl-[acyl-carrier protein] + Nicotinamide adenine dinucleotide phosphate | cytosol | 1.1.1.100 | WP_070318369.1 or WP_070320900.1 | -
3-hydroxyacyl-[acyl-carrier-protein] dehydratase (n-C4:0) | (3R)-3-Hydroxyacyl-[acyl-carrier protein] → But-2-enoyl-[acyl-carrier protein] + H2O | cytosol | 4.2.1.58 | - | -
Enoyl-[acyl-carrier-protein] reductase (NADPH) (n-C4:0) | But-2-enoyl-[acyl-carrier protein] + H+ + Nicotinamide adenine dinucleotide phosphate - reduced → Butyryl-ACP (n-C4:0ACP) + Nicotinamide adenine dinucleotide phosphate | cytosol | 2.3.1.86 | - | -
3-oxoacyl-[acyl-carrier-protein] synthase (n-C6:0) | Butyryl-ACP (n-C4:0ACP) + H+ + Malonyl-[acyl-carrier protein] → 3-Oxohexanoyl-[acyl-carrier protein] + Acyl carrier protein + CO2 | cytosol | 2.3.1.86 | WP_046528619.1 or WP_070319265.1 | -
3-oxoacyl-[acyl-carrier-protein] reductase (n-C6:0) | 3-Oxohexanoyl-[acyl-carrier protein] + H+ + Nicotinamide adenine dinucleotide phosphate - reduced ⇌ (R)-3-Hydroxyhexanoyl-[acyl-carrier protein] + Nicotinamide adenine dinucleotide phosphate | cytosol | 2.3.1.86 | WP_070318369.1 or WP_070320900.1 | -
3-hydroxyacyl-[acyl-carrier-protein] dehydratase (n-C6:0) | (R)-3-Hydroxyhexanoyl-[acyl-carrier protein] → H2O + Trans-Hex-2-enoyl-[acyl-carrier protein] | cytosol | 4.2.1.59 | - | -
Enoyl-[acyl-carrier-protein] reductase (NADPH) (n-C6:0) | H+ + Nicotinamide adenine dinucleotide phosphate - reduced + Trans-Hex-2-enoyl-[acyl-carrier protein] → Hexanoyl-ACP (n-C6:0ACP) + Nicotinamide adenine dinucleotide phosphate | cytosol | 2.3.1.86 | - | -
3-oxoacyl-[acyl-carrier-protein] synthase (n-C8:0) | H+ + Hexanoyl-ACP (n-C6:0ACP) + Malonyl-[acyl-carrier protein] → 3-Oxooctanoyl-[acyl-carrier protein] + Acyl carrier protein + CO2 | cytosol | 2.3.1.86 | WP_046528619.1 or WP_070319265.1 | -
3-oxoacyl-[acyl-carrier-protein] reductase (n-C8:0) | 3-Oxooctanoyl-[acyl-carrier protein] + H+ + Nicotinamide adenine dinucleotide phosphate - reduced ⇌ (R)-3-Hydroxyoctanoyl-[acyl-carrier protein] + Nicotinamide adenine dinucleotide phosphate | cytosol | 2.3.1.86 | WP_070318369.1 or WP_070320900.1 | -
Acyl-[acyl-carrier-protein] synthetase (n-C14:0) | Acyl carrier protein + ATP + Tetradecanoate (n-C14:0) → AMP + Myristoyl-ACP (n-C14:0ACP) + Diphosphate | cytosol | 6.2.1.20 | - | -
3-oxoacyl-[acyl-carrier-protein] synthase (n-C16:0) | H+ + Malonyl-[acyl-carrier protein] + Myristoyl-ACP (n-C14:0ACP) → 3-Oxohexadecanoyl-[acyl-carrier protein] + Acyl carrier protein + CO2 | cytosol | 2.3.1.86 | WP_046528619.1 or WP_070319265.1 | -
3-oxoacyl-[acyl-carrier-protein] reductase (n-C16:0) | 3-Oxohexadecanoyl-[acyl-carrier protein] + H+ + Nicotinamide adenine dinucleotide phosphate - reduced ⇌ R-3-hydroxypalmitoyl-[acyl-carrier protein] + Nicotinamide adenine dinucleotide phosphate | cytosol | 2.3.1.86 | WP_070318369.1 or WP_070320900.1 | -
3-hydroxyacyl-[acyl-carrier-protein] dehydratase (n-C16:0) | R-3-hydroxypalmitoyl-[acyl-carrier protein] → H2O + Trans-Hexadec-2-enoyl-[acyl-carrier protein] | cytosol | 4.2.1.59 | - | -
Enoyl-[acyl-carrier-protein] reductase (NADH) (n-C16:0) | H+ + Nicotinamide adenine dinucleotide - reduced + Trans-Hexadec-2-enoyl-[acyl-carrier protein] → Nicotinamide adenine dinucleotide + Palmitoyl-ACP (n-C16:0ACP) | cytosol | 1.3.1.9 | - | -
3-oxoacyl-[acyl-carrier-protein] synthase (n-C18:0) | H+ + Malonyl-[acyl-carrier protein] + Palmitoyl-ACP (n-C16:0ACP) → 3-Oxooctadecanoyl-[acyl-carrier protein] + Acyl carrier protein + CO2 | cytosol | 2.3.1.41 | WP_046528619.1 or WP_070319265.1 | -
3-oxoacyl-[acyl-carrier-protein] reductase (n-C18:0) | 3-Oxooctadecanoyl-[acyl-carrier protein] + H+ + Nicotinamide adenine dinucleotide phosphate - reduced ⇌ (R)-3-Hydroxyoctadecanoyl-[acyl-carrier protein] + Nicotinamide adenine dinucleotide phosphate | cytosol | 1.1.1.100 | WP_070318369.1 or WP_070320900.1 | -
3-hydroxyacyl-[acyl-carrier-protein] dehydratase (n-C18:0) | (R)-3-Hydroxyoctadecanoyl-[acyl-carrier protein] → H2O + Trans-octadec-2-enoyl-[acyl-carrier protein] | cytosol | 4.2.1.61 | - | -
Enoyl-[acyl-carrier-protein] reductase (NADPH) (n-C18:0) | H+ + Nicotinamide adenine dinucleotide phosphate - reduced + Trans-octadec-2-enoyl-[acyl-carrier protein] → Nicotinamide adenine dinucleotide phosphate + Octadecanoyl-ACP (n-C18:0ACP) | cytosol | 1.3.1.10 | - | -
Acyl-[acyl-carrier-protein] synthetase  (n-C14:1) | Acyl carrier protein + ATP + Tetradecenoate (n-C14:1) → AMP + Diphosphate + Cis-tetradec-7-enoyl-[acyl-carrier protein] (n-C14:1) | cytosol | 6.2.1.20 | - | -
3-oxoacyl-[acyl-carrier-protein] synthase (n-C16:1) | H+ + Malonyl-[acyl-carrier protein] + Cis-tetradec-7-enoyl-[acyl-carrier protein] (n-C14:1) → 3-oxo-cis-palm-9-eoyl-[acyl-carrier protein] + Acyl carrier protein + CO2 | cytosol | 2.3.1.41 | WP_046528619.1 or WP_070319265.1 | -
3-oxoacyl-[acyl-carrier-protein] reductase (n-C16:1) | 3-oxo-cis-palm-9-eoyl-[acyl-carrier protein] + H+ + Nicotinamide adenine dinucleotide phosphate - reduced → (R)-3-hydroxy-cis-palm-9-eoyl-[acyl-carrier protein] + Nicotinamide adenine dinucleotide phosphate | cytosol | 1.1.1.100 | WP_070318369.1 or WP_070320900.1 | -
3-hydroxyacyl-[acyl-carrier-protein] dehydratase (n-C16:1) | (R)-3-hydroxy-cis-palm-9-eoyl-[acyl-carrier protein] → H2O + Trans-3-cis-9-palmitoleoyl-[acyl-carrier protein] | cytosol | 4.2.1.61 | - | -
Enoyl-[acyl-carrier-protein] reductase (NADPH) (n-C16:1) | H+ + Nicotinamide adenine dinucleotide phosphate - reduced + Trans-3-cis-9-palmitoleoyl-[acyl-carrier protein] → Cis-hexadec-9-enoyl-[acyl-carrier protein] (n-C16:1) + Nicotinamide adenine dinucleotide phosphate | cytosol | 1.3.1.10 | - | -
3-oxoacyl-[acyl-carrier-protein] synthase (n-C18:1) | H+ + Cis-hexadec-9-enoyl-[acyl-carrier protein] (n-C16:1) + Malonyl-[acyl-carrier protein] → 3-oxo-cis-vacc-11-enoyl-[acyl-carrier protein] + Acyl carrier protein + CO2 | cytosol | 2.3.1.179 | WP_046528619.1 or WP_070319265.1 | -
3-oxoacyl-[acyl-carrier-protein] reductase (n-C18:1) | 3-oxo-cis-vacc-11-enoyl-[acyl-carrier protein] + H+ + Nicotinamide adenine dinucleotide phosphate - reduced → (R)-3-hydroxy-cis-vacc-11-enoyl-[acyl-carrier protein] + Nicotinamide adenine dinucleotide phosphate | cytosol | 1.1.1.100 | WP_070318369.1 or WP_070320900.1 | -
3-hydroxyacyl-[acyl-carrier-protein] dehydratase (n-C18:1) | (R)-3-hydroxy-cis-vacc-11-enoyl-[acyl-carrier protein] → H2O + Trans-3-cis-11-vacceoyl-[acyl-carrier protein] | cytosol | 4.2.1.61 | - | -
Enoyl-[acyl-carrier-protein] reductase (NADPH) (n-C18:1) | H+ + Nicotinamide adenine dinucleotide phosphate - reduced + Trans-3-cis-11-vacceoyl-[acyl-carrier protein] → Nicotinamide adenine dinucleotide phosphate + Cis-octadec-11-enoyl-[acyl-carrier protein] (n-C18:1) | cytosol | 1.3.1.10 | - | -
Acyl-[acyl-carrier-protein] synthetase  (n-C16:0) | Acyl carrier protein + ATP + Hexadecanoate (n-C16:0) → AMP + Palmitoyl-ACP (n-C16:0ACP) + Diphosphate | cytosol | 6.2.1.20 | - | -
Acyl-[acyl-carrier-protein] synthetase  (n-C16:1) | Acyl carrier protein + ATP + Hexadecenoate (n-C16:1) → AMP + Cis-hexadec-9-enoyl-[acyl-carrier protein] (n-C16:1) + Diphosphate | cytosol | - | - | -
Acyl-[acyl-carrier-protein] synthetase  (n-C18:1) | Acyl carrier protein + ATP + Octadecenoate (n-C18:1) → AMP + Cis-octadec-11-enoyl-[acyl-carrier protein] (n-C18:1) + Diphosphate | cytosol | - | - | -
Acyl-[acyl-carrier-protein] synthetase  (n-C12:0) | Acyl carrier protein + ATP + Dodecanoate (n-C12:0) → AMP + Dodecanoyl-ACP (n-C12:0ACP) + Diphosphate | cytosol | 6.2.1. | - | -
3-oxoacyl-[acyl-carrier-protein] synthase (n-C14:0) | Dodecanoyl-ACP (n-C12:0ACP) + H+ + Malonyl-[acyl-carrier protein] → 3-Oxotetradecanoyl-[acyl-carrier protein] + Acyl carrier protein + CO2 | cytosol | 2.3.1.86 | WP_046528619.1 or WP_070319265.1 | -
3-oxoacyl-[acyl-carrier-protein] reductase (n-C14:0) | 3-Oxotetradecanoyl-[acyl-carrier protein] + H+ + Nicotinamide adenine dinucleotide phosphate - reduced ⇌ (R)-3-Hydroxytetradecanoyl-[acyl-carrier protein] + Nicotinamide adenine dinucleotide phosphate | cytosol | 2.3.1.86 | WP_070318369.1 or WP_070320900.1 | -
Acyl-[acyl-carrier-protein] synthetase  (n-C10:0) | Acyl carrier protein + ATP + Decanoate (n-C10:0) → AMP + Decanoyl-ACP (n-C10:0ACP) + Diphosphate | cytosol | 6.2.1.20 | - | -
3-oxoacyl-[acyl-carrier-protein] synthase (n-C12:0) | Decanoyl-ACP (n-C10:0ACP) + H+ + Malonyl-[acyl-carrier protein] → 3-Oxododecanoyl-[acyl-carrier protein] + Acyl carrier protein + CO2 | cytosol | 2.3.1.86 | WP_046528619.1 or WP_070319265.1 | -
3-oxoacyl-[acyl-carrier-protein] reductase (n-C12:0) | 3-Oxododecanoyl-[acyl-carrier protein] + H+ + Nicotinamide adenine dinucleotide phosphate - reduced ⇌ (R)-3-Hydroxydodecanoyl-[acyl-carrier protein] + Nicotinamide adenine dinucleotide phosphate | cytosol | 2.3.1.86 | WP_070318369.1 or WP_070320900.1 | -
Acyl-[acyl-carrier-protein] synthetase  (n-C8:0) | Acyl carrier protein + ATP + Octanoate (n-C8:0) → AMP + Octanoyl-ACP (n-C8:0ACP) + Diphosphate | cytosol | 6.2.1. | - | -
3-oxoacyl-[acyl-carrier-protein] synthase (n-C10:0) | H+ + Malonyl-[acyl-carrier protein] + Octanoyl-ACP (n-C8:0ACP) → 3-Oxodecanoyl-[acyl-carrier protein] + Acyl carrier protein + CO2 | cytosol | 2.3.1.86 | WP_046528619.1 or WP_070319265.1 | -
3-oxoacyl-[acyl-carrier-protein] reductase (n-C10:0) | 3-Oxodecanoyl-[acyl-carrier protein] + H+ + Nicotinamide adenine dinucleotide phosphate - reduced ⇌ (R)-3-Hydroxydecanoyl-[acyl-carrier protein] + Nicotinamide adenine dinucleotide phosphate | cytosol | 2.3.1.86 | WP_070318369.1 or WP_070320900.1 | -
3-hydroxyacyl-[acyl-carrier-protein] dehydratase (n-C10:0) | (R)-3-Hydroxydecanoyl-[acyl-carrier protein] → H2O + Trans-Dec-2-enoyl-[acyl-carrier protein] | cytosol | 4.2.1.59 | - | -
Trans-2-decenoyl-ACP isomerase | Trans-Dec-2-enoyl-[acyl-carrier protein] ⇌ Cis-dec-3-enoyl-[acyl-carrier protein] (n-C10:1) | cytosol | - | - | -
3-oxoacyl-[acyl-carrier-protein] synthase (n-C12:1) | Cis-dec-3-enoyl-[acyl-carrier protein] (n-C10:1) + H+ + Malonyl-[acyl-carrier protein] → 3-oxo-cis-dodec-5-enoyl-[acyl-carrier protein] + Acyl carrier protein + CO2 | cytosol | 2.3.1.41 | WP_046528619.1 or WP_070319265.1 | -
3-oxoacyl-[acyl-carrier-protein] reductase (n-C12:1) | 3-oxo-cis-dodec-5-enoyl-[acyl-carrier protein] + H+ + Nicotinamide adenine dinucleotide phosphate - reduced → (R)-3-hydroxy-cis-dodec-5-enoyl-[acyl-carrier protein] + Nicotinamide adenine dinucleotide phosphate | cytosol | 1.1.1.100 | WP_070318369.1 or WP_070320900.1 | -
3-hydroxyacyl-[acyl-carrier-protein] dehydratase (n-C12:1) | (R)-3-hydroxy-cis-dodec-5-enoyl-[acyl-carrier protein] → H2O + Trans-3-cis-5-dodecenoyl-[acyl-carrier protein] | cytosol | 4.2.1.61 | - | -
Enoyl-[acyl-carrier-protein] reductase (NADH) (n-C12:1) | H+ + Nicotinamide adenine dinucleotide - reduced + Trans-3-cis-5-dodecenoyl-[acyl-carrier protein] → Cis-dodec-5-enoyl-[acyl-carrier protein] (n-C12:1) + Nicotinamide adenine dinucleotide | cytosol | 1.3.1.9 | - | -
3-oxoacyl-[acyl-carrier-protein] synthase (n-C14:1) | Cis-dodec-5-enoyl-[acyl-carrier protein] (n-C12:1) + H+ + Malonyl-[acyl-carrier protein] → 3-oxo-cis-myristol-7-eoyl-[acyl-carrier protein] + Acyl carrier protein + CO2 | cytosol | 2.3.1.41 | WP_046528619.1 or WP_070319265.1 | -
3-oxoacyl-[acyl-carrier-protein] reductase (n-C14:1) | 3-oxo-cis-myristol-7-eoyl-[acyl-carrier protein] + H+ + Nicotinamide adenine dinucleotide phosphate - reduced → (R)-3-hydroxy-cis-myristol-7-eoyl-[acyl-carrier protein] + Nicotinamide adenine dinucleotide phosphate | cytosol | 1.1.1.100 | WP_070318369.1 or WP_070320900.1 | -
3-hydroxyacyl-[acyl-carrier-protein] dehydratase (n-C14:1) | (R)-3-hydroxy-cis-myristol-7-eoyl-[acyl-carrier protein] → H2O + Trans-3-cis-7-myristoleoyl-[acyl-carrier protein] | cytosol | 4.2.1.61 | - | -
Enoyl-[acyl-carrier-protein] reductase (NADPH) (n-C14:1) | H+ + Nicotinamide adenine dinucleotide phosphate - reduced + Trans-3-cis-7-myristoleoyl-[acyl-carrier protein] → Nicotinamide adenine dinucleotide phosphate + Cis-tetradec-7-enoyl-[acyl-carrier protein] (n-C14:1) | cytosol | 1.3.1.10 | - | -
D-alanine-D-alanine ligase (reversible) | 2 D-Alanine + ATP ⇌ ADP + D-Alanyl-D-alanine + H+ + Phosphate | cytosol | 6.3.2.4 | WP_070319035.1 or WP_070320336.1 | -
UDP-N-acetylmuramoyl-L-alanyl-D-glutamyl-meso-2,6-diaminopimeloyl-D-alanyl-D-alanine synthetase | D-Alanyl-D-alanine + ATP + UDP-N-acetylmuramoyl-L-alanyl-D-gamma-glutamyl-meso-2,6-diaminopimelate → ADP + H+ + Phosphate + UDP-N-acetylmuramoyl-L-alanyl-D-glutamyl-meso-2,6-diaminopimeloyl-D-alanyl-D-alanine | cytosol | 6.3.2.10 | WP_070319546.1 | -
Phospho-N-acetylmuramoyl-pentapeptide-transferase (meso-2,6-diaminopimelate) | Undecaprenyl phosphate + UDP-N-acetylmuramoyl-L-alanyl-D-glutamyl-meso-2,6-diaminopimeloyl-D-alanyl-D-alanine → Undecaprenyl-diphospho-N-acetylmuramoyl-L-alanyl-D-glutamyl-meso-2,6-diaminopimeloyl-D-alanyl-D-alanine + UMP | cytosol | 2.7.8.13 | WP_070319545.1 | -
UDP-N-acetylglucosamine-N-acetylmuramyl-(pentapeptide)pyrophosphoryl-undecaprenol N-acetylglucosamine transferase | UDP-N-acetyl-D-glucosamine + Undecaprenyl-diphospho-N-acetylmuramoyl-L-alanyl-D-glutamyl-meso-2,6-diaminopimeloyl-D-alanyl-D-alanine → H+ + Undecaprenyl-diphospho-N-acetylmuramoyl-(N-acetylglucosamine)-L-ala-D-glu-meso-2,6-diaminopimeloyl-D-ala-D-ala + UDP | cytosol | 2.4.1.227 | - | -
PBP substrate translocator | Undecaprenyl-diphospho-N-acetylmuramoyl-(N-acetylglucosamine)-L-ala-D-glu-meso-2,6-diaminopimeloyl-D-ala-D-ala [cytosol] ⇌ Undecaprenyl-diphospho-N-acetylmuramoyl-(N-acetylglucosamine)-L-ala-D-glu-meso-2,6-diaminopimeloyl-D-ala-D-ala [extracellular space] | several | - | WP_070319606.1 | -
Murein polymerizing transglycosylase 2 (three linked units) | Two linked disacharide pentapeptide murein units (uncrosslinked, middle of chain) + Undecaprenyl-diphospho-N-acetylmuramoyl-(N-acetylglucosamine)-L-ala-D-glu-meso-2,6-diaminopimeloyl-D-ala-D-ala → H+ + Three linked disacharide pentapeptide murein units (uncrosslinked, middle of chain) + Undecaprenyl diphosphate | extracellular space | - | WP_070319510.1 | -
Murein crosslinking transpeptidase 1A:(A2pm->D-ala) (periplasm) | Three linked disacharide pentapeptide murein units (uncrosslinked, middle of chain) → 2 D-Alanine + Three disacharide linked murein units (pentapeptide crosslinked tetrapeptide (A2pm->D-ala) tetrapeptide corsslinked tetrapeptide (A2pm->D-ala)) (middle of chain) | extracellular space | - | WP_070319510.1 | -
Murein polymerizing transglycosylase | 2 Undecaprenyl-diphospho-N-acetylmuramoyl-(N-acetylglucosamine)-L-ala-D-glu-meso-2,6-diaminopimeloyl-D-ala-D-ala → 2 H+ + Two linked disacharide pentapeptide murein units (uncrosslinked, middle of chain) + 2 Undecaprenyl diphosphate | extracellular space | - | WP_070319510.1 | -
Murein crosslinking transpeptidase 1A:(A2pm->D-ala) (periplasm) | Two linked disacharide pentapeptide murein units (uncrosslinked, middle of chain) → D-Alanine + Two disacharide linked murein units, pentapeptide crosslinked tetrapeptide (A2pm->D-ala) (middle of chain) | extracellular space | - | WP_070319510.1 | -
Murein crosslinking transpeptidase 1B:(A2pm->A2pm) (periplasm) | Two linked disacharide pentapeptide murein units (uncrosslinked, middle of chain) → D-Alanyl-D-alanine + Two disacharide linked murein units, pentapeptide corsslinked tripeptide (A2pm->A2pm) (middle of chain) | extracellular space | - | WP_070319510.1 | -
Ethanolamine ammonia-lyase | Ethanolamine → Acetaldehyde + Ammonium | cytosol | 4.3.1.7 | - | -
Fatty-acid-CoA ligase (decanoate transport via vectoral Co-A coupling) | ATP [cytosol] + Coenzyme A [cytosol] + Decanoate (n-C10:0) [periplasm] + H+ [periplasm] → AMP [cytosol] + Decanoyl-CoA (n-C10:0CoA) [cytosol] + H+ [cytosol] + Diphosphate [cytosol] | several | - | WP_046527896.1 | -
Fatty-acid-CoA thioesterase (decanoate) | Decanoyl-CoA (n-C10:0CoA) + H2O → Coenzyme A + Decanoate (n-C10:0) + H+ | cytosol | 3.1.2.2 | WP_070319955.1 | -
Fatty-acid-CoA ligase (dodecanoate transport via vectoral Co-A coupling) | ATP [cytosol] + Coenzyme A [cytosol] + Dodecanoate (n-C12:0) [periplasm] + H+ [periplasm] → AMP [cytosol] + Dodecanoyl-CoA (n-C12:0CoA) [cytosol] + H+ [cytosol] + Diphosphate [cytosol] | several | - | WP_046527896.1 | -
Fatty-acid-CoA thioesterase (dodecanoate) | Dodecanoyl-CoA (n-C12:0CoA) + H2O → Coenzyme A + Dodecanoate (n-C12:0) + H+ | cytosol | 3.1.2.2 | WP_070319955.1 | -
Fatty-acid-CoA ligase (tetradecanoate transport via vectoral Co-A coupling) | ATP [cytosol] + Coenzyme A [cytosol] + H+ [periplasm] + Tetradecanoate (n-C14:0) [periplasm] → AMP [cytosol] + H+ [cytosol] + Diphosphate [cytosol] + Tetradecanoyl-CoA (n-C14:0CoA) [cytosol] | several | - | WP_046527896.1 | -
Fatty-acid-CoA thioesterase (tetradecanoate) | H2O + Tetradecanoyl-CoA (n-C14:0CoA) → Coenzyme A + H+ + Tetradecanoate (n-C14:0) | cytosol | 3.1.2.2 | WP_070319955.1 | -
Fatty-acid-CoA ligase (tetradecenoate transport via vectoral Co-A coupling) | ATP [cytosol] + Coenzyme A [cytosol] + H+ [periplasm] + Tetradecenoate (n-C14:1) [periplasm] → AMP [cytosol] + H+ [cytosol] + Diphosphate [cytosol] + Tetradecenoyl-CoA (n-C14:1CoA) [cytosol] | several | - | WP_046527896.1 | -
Fatty-acid-CoA thioesterase (tetradecenoate) | H2O + Tetradecenoyl-CoA (n-C14:1CoA) → Coenzyme A + H+ + Tetradecenoate (n-C14:1) | cytosol | - | WP_070319955.1 | -
Fatty-acid-CoA ligase (hexadecanoate transport via vectoral Co-A coupling) | ATP [cytosol] + Coenzyme A [cytosol] + H+ [periplasm] + Hexadecanoate (n-C16:0) [periplasm] → AMP [cytosol] + H+ [cytosol] + Palmitoyl-CoA (n-C16:0CoA) [cytosol] + Diphosphate [cytosol] | several | - | WP_046527896.1 | -
Fatty-acid-CoA thioesterase (hexadecanoate) | H2O + Palmitoyl-CoA (n-C16:0CoA) → Coenzyme A + H+ + Hexadecanoate (n-C16:0) | cytosol | 3.1.2.22 | WP_070319955.1 | -
Fatty-acid-CoA ligase (hexadecenoate transport via vectoral Co-A coupling) | ATP [cytosol] + Coenzyme A [cytosol] + H+ [periplasm] + Hexadecenoate (n-C16:1) [periplasm] → AMP [cytosol] + H+ [cytosol] + Hexadecenoyl-CoA (n-C16:1CoA) [cytosol] + Diphosphate [cytosol] | several | - | WP_046527896.1 | -
Fatty-acid-CoA thioesterase (hexadecenoate) | H2O + Hexadecenoyl-CoA (n-C16:1CoA) → Coenzyme A + H+ + Hexadecenoate (n-C16:1) | cytosol | - | WP_070319955.1 | -
Fatty-acid-CoA ligase (octadecanoate transport via vectoral Co-A coupling) | ATP [cytosol] + Coenzyme A [cytosol] + H+ [periplasm] + Octadecanoate (n-C18:0) [periplasm] → AMP [cytosol] + H+ [cytosol] + Diphosphate [cytosol] + Stearoyl-CoA (n-C18:0CoA) [cytosol] | several | - | WP_046527896.1 | -
Fatty-acid-CoA thioesterase (octadecanoate) | H2O + Stearoyl-CoA (n-C18:0CoA) → Coenzyme A + H+ + Octadecanoate (n-C18:0) | cytosol | 3.1.2.2 | WP_070319955.1 | -
Fatty-acid-CoA ligase (octadecenoate transport via vectoral Co-A coupling) | ATP [cytosol] + Coenzyme A [cytosol] + H+ [periplasm] + Octadecenoate (n-C18:1) [periplasm] → AMP [cytosol] + H+ [cytosol] + Octadecenoyl-CoA (n-C18:1CoA) [cytosol] + Diphosphate [cytosol] | several | - | WP_046527896.1 | -
Fatty-acid-CoA thioesterase (octadecenoate) | H2O + Octadecenoyl-CoA (n-C18:1CoA) → Coenzyme A + H+ + Octadecenoate (n-C18:1) | cytosol | - | WP_070319955.1 | -
Fatty-acid-CoA ligase (hexanoate transport via vectoral Co-A coupling) | ATP [cytosol] + Coenzyme A [cytosol] + H+ [periplasm] + Hexanoate (n-C6:0) [periplasm] → AMP [cytosol] + H+ [cytosol] + Hexanoyl-CoA (n-C6:0CoA) [cytosol] + Diphosphate [cytosol] | several | - | WP_046527896.1 | -
Fatty-acid-CoA thioesterase (hexanoate) | H2O + Hexanoyl-CoA (n-C6:0CoA) → Coenzyme A + H+ + Hexanoate (n-C6:0) | cytosol | - | WP_070319955.1 | -
Fatty-acid-CoA ligase (octanoate transport via vectoral Co-A coupling) | ATP [cytosol] + Coenzyme A [cytosol] + H+ [periplasm] + Octanoate (n-C8:0) [periplasm] → AMP [cytosol] + H+ [cytosol] + Octanoyl-CoA (n-C8:0CoA) [cytosol] + Diphosphate [cytosol] | several | - | WP_046527896.1 | -
Fatty-acid-CoA thioesterase (octanoate) | H2O + Octanoyl-CoA (n-C8:0CoA) → Coenzyme A + H+ + Octanoate (n-C8:0) | cytosol | - | WP_070319955.1 | -
Glucosamine-1-phosphate N-acetyltransferase | Acetyl-CoA + D-Glucosamine 1-phosphate → N-Acetyl-D-glucosamine 1-phosphate + Coenzyme A + H+ | cytosol | 2.3.1.157 | WP_046530243.1 or WP_070320022.1 | -
UDP-N-acetylglucosamine diphosphorylase | N-Acetyl-D-glucosamine 1-phosphate + H+ + UTP → Diphosphate + UDP-N-acetyl-D-glucosamine | cytosol | 2.7.7.23 | WP_046530243.1 or WP_070320022.1 | -
UDP-N-acetylglucosamine 1-carboxyvinyltransferase | Phosphoenolpyruvate + UDP-N-acetyl-D-glucosamine → Phosphate + UDP-N-acetyl-3-O-(1-carboxyvinyl)-D-glucosamine | cytosol | 2.5.1.7 | WP_046528734.1 | -
UDP-N-acetylenolpyruvoylglucosamine reductase | H+ + Nicotinamide adenine dinucleotide phosphate - reduced + UDP-N-acetyl-3-O-(1-carboxyvinyl)-D-glucosamine → Nicotinamide adenine dinucleotide phosphate + UDP-N-acetylmuramate | cytosol | 1.3.1.98 | WP_082740183.1 | -
UDP-N-acetylmuramoyl-L-alanine synthetase | L-Alanine + ATP + UDP-N-acetylmuramate → ADP + H+ + Phosphate + UDP-N-acetylmuramoyl-L-alanine | cytosol | 6.3.2.8 | WP_070319543.1 | -
UDP-N-acetylmuramoyl-L-alanyl-D-glutamate synthetase | ATP + D-Glutamate + UDP-N-acetylmuramoyl-L-alanine → ADP + H+ + Phosphate + UDP-N-acetylmuramoyl-L-alanyl-D-glutamate | cytosol | 6.3.2.9 | WP_070319544.1 | -
UDP-N-acetylmuramoyl-L-alanyl-D-glutamyl-meso-2,6-diaminopimelate synthetase | Meso-2,6-Diaminoheptanedioate + ATP + UDP-N-acetylmuramoyl-L-alanyl-D-glutamate → ADP + H+ + Phosphate + UDP-N-acetylmuramoyl-L-alanyl-D-gamma-glutamyl-meso-2,6-diaminopimelate | cytosol | 6.3.2.13 | WP_070319547.1 | -
Alpha-D-glucose cytidylyltransferase | CTP + D-Glucose 1-phosphate + H+ ⇌ Diphosphate + CDP-glucose | cytosol | 2.7.7.33 | - | -
CDP glucose 4 6 dehydratase | CDP-glucose → H2O + CDP-4-dehydro-6-deoxy-D-glucose | cytosol | 4.2.1.45 | - | -
CDP 4 dehydro 6 deoxyglucose reductase | H+ + Nicotinamide adenine dinucleotide - reduced + CDP-4-dehydro-6-deoxy-D-glucose → H2O + Nicotinamide adenine dinucleotide + CDP-4-dehydro-3-6-dideoxy-D-glucose | cytosol | - | - | -
CDP abequose synthase | H+ + Nicotinamide adenine dinucleotide - reduced + CDP-4-dehydro-3-6-dideoxy-D-glucose → Nicotinamide adenine dinucleotide + CDP-abequose | cytosol | - | - | -
Glucose-1-phosphate thymidylyltransferase | DTTP + D-Glucose 1-phosphate + H+ → DTDPglucose + Diphosphate | cytosol | 2.7.7.24 | WP_070319448.1 or WP_082739953.1 | -
DTDPglucose 4,6-dehydratase | DTDPglucose → DTDP-4-dehydro-6-deoxy-D-glucose + H2O | cytosol | 4.2.1.46 | WP_070319461.1 or WP_070319479.1 | -
DTDP-4-dehydrorhamnose 3,5-epimerase | DTDP-4-dehydro-6-deoxy-D-glucose → DTDP-4-dehydro-6-deoxy-L-mannose | cytosol | 5.1.3.13 | WP_070319465.1 | -
DTDP-4-dehydrorhamnose reductase | DTDP-4-dehydro-6-deoxy-L-mannose + H+ + Nicotinamide adenine dinucleotide phosphate - reduced → DTDP-L-rhamnose + Nicotinamide adenine dinucleotide phosphate | cytosol | 1.1.1.133 | WP_070319464.1 | -
UTP-glucose-1-phosphate uridylyltransferase (irreversible) | D-Glucose 1-phosphate + H+ + UTP → Diphosphate + UDPglucose | cytosol | 2.7.7.9 | WP_070320628.1 | -
UDPglucose 6-dehydrogenase | H2O + 2 Nicotinamide adenine dinucleotide + UDPglucose → 3 H+ + 2 Nicotinamide adenine dinucleotide - reduced + UDP-D-glucuronate | cytosol | 1.1.1.22 | WP_070320615.1 | -
Glutamine-fructose-6-phosphate transaminase | D-Fructose 6-phosphate + L-Glutamine → D-Glucosamine 6-phosphate + L-Glutamate | cytosol | 2.6.1.16 | WP_070319386.1 | -
Glutamate racemase | D-Glutamate ⇌ L-Glutamate | cytosol | 5.1.1.3 | WP_070320431.1 | -
Mannose-1-phosphate guanylyltransferase (GDP) | GDP + H+ + D-Mannose 1-phosphate → GDP-D-mannose + Phosphate | cytosol | 2.7.7.22 | WP_070320355.1 | -
Myo-inositol 1-phosphatase | H2O + 1D-myo-Inositol 1-phosphate → Myo-Inositol + Phosphate | cytosol | 3.1.3.25 | WP_070318915.1 | -
O-antigen Acetyl-Transferase | Acetyl-CoA + Undecaprenyl diphosphate galactose-rhamnose-mannose-abequose → Coenzyme A + Undecaprenyl diphosphate galactose-rhamnose-mannose-abequose-acetyl | cytosol | - | - | -
Undecaprenyl-diphosphatase | H2O + Undecaprenyl diphosphate → H+ + Phosphate + Undecaprenyl phosphate | cytosol | - | WP_046528521.1 | -

Subsystem: Cell Envelope Biosynthesis